Pathway: Selenocompound metabolism - Lytechinus pictus (painted urchin)
KEGG pathway lpic00450
Organism: Lytechinus pictus (painted urchin) (Eukaryotes > Animals > other Deuterostomes > Echinoderms)
Genes are placed on KEGG's reference pathway by orthology. The organism may not use every step.
Class: Metabolism > Metabolism of other amino acids

Reactions:
- L-Selenocysteine => L-Alanine + Hydrogen selenide. L-Selenocysteine + Reduced acceptor <=> Hydrogen selenide + L-Alanine + Acceptor (R03599, EC 4.4.1.16). Catalysed by selenocysteine lyase: 129275998, 129276727.
- Hydrogen selenide => Selenophosphoric acid. ATP + Hydrogen selenide + H2O <=> AMP + Selenophosphoric acid + Orthophosphate (R03595, EC 2.7.9.3). Catalysed by selenide, water dikinase: 129257889.
- O-Phosphoseryl-tRNA(Sec) + Selenophosphoric acid => L-Selenocysteinyl-tRNA(Sec). O-Phosphoseryl-tRNA(Sec) + Selenophosphoric acid + H2O <=> L-Selenocysteinyl-tRNA(Sec) + 2 Orthophosphate (R08224, EC 2.9.1.2). Catalysed by O-phospho-L-seryl-tRNASec:L-selenocysteinyl-tRNA synthase: 129268438.
- Selenate => Adenylyl selenate. ATP + Selenate <=> Diphosphate + Adenylyl selenate (R04929, EC 2.7.7.4). Catalysed by 3'-phosphoadenosine 5'-phosphosulfate synthase: 129282173.
- Se-Methyl-L-selenocysteine => Methaneselenol. Se-Methyl-L-selenocysteine + H2O <=> Pyruvate + Ammonia + Methaneselenol (R09366, EC 4.4.1.1, 4.4.1.13). Catalysed by kynurenine---oxoglutarate transaminase / cysteine-S-conjugate beta-lyase / glutamine---phenylpyruvate transaminase: 129277182; cystathionine gamma-lyase: 129271046.
- Se-Methyl-L-selenocysteine => Methylselenopyruvate. Se-Methyl-L-selenocysteine + 4-Methylthio-2-oxobutanoic acid <=> Methylselenopyruvate + L-Methionine (R09373, EC 2.6.1.-). Catalysed by kynurenine---oxoglutarate transaminase / cysteine-S-conjugate beta-lyase / glutamine---phenylpyruvate transaminase: 129277182.
- L-Selenocystathionine => Selenohomocysteine. L-Selenocystathionine + H2O <=> Selenohomocysteine + Ammonia + Pyruvate (R04941, EC 4.4.1.13). Catalysed by kynurenine---oxoglutarate transaminase / cysteine-S-conjugate beta-lyase / glutamine---phenylpyruvate transaminase: 129277182.
- L-Selenomethionine => Methaneselenol. L-Selenomethionine + H2O <=> Methaneselenol + Ammonia + 2-Oxobutanoate (R04770, EC 4.4.1.1). Catalysed by cystathionine gamma-lyase: 129271046.
- L-Selenomethionine => Selenomethionyl-tRNA(Met). ATP + L-Selenomethionine + tRNA(Met) <=> AMP + Diphosphate + Selenomethionyl-tRNA(Met) (R04773, EC 6.1.1.10). Catalysed by methionyl-tRNA synthetase: 129255677, 129257381.
- Selenite => Hydrogen selenide. Hydrogen selenide + 3 NADP+ + 3 H2O <=> Selenite + 3 NADPH + 5 H+ (R03596, EC 1.8.1.9). Catalysed by thioredoxin reductase (NADPH): 129254874, 129255336.
- L-Seryl-tRNA(Sec) => O-Phosphoseryl-tRNA(Sec). L-Seryl-tRNA(Sec) + ATP <=> O-Phosphoseryl-tRNA(Sec) + ADP (R08223, EC 2.7.1.164). Catalysed by O-phosphoseryl-tRNA(Sec) kinase: 129273194.
- Methylselenic acid => Methaneselenol. 2 NADPH + 2 H+ + Methylselenic acid <=> 2 NADP+ + 2 H2O + Methaneselenol (R09372, EC 1.8.1.9). Catalysed by thioredoxin reductase (NADPH): 129254874, 129255336.
